Organism: Gimesia benthica. Proteins placed by automatic annotation (unreviewed entries).

Sub-pathway: nicotinate D-ribonucleotide from nicotinate
Step 1 of 1: nicotinate phosphoribosyltransferase (EC 6.3.4.21). Genes: F1728_21960 (A0A6I6AFL4)
  5-phospho-alpha-D-ribose 1-diphosphate + nicotinate + ATP + H2O = nicotinate beta-D-ribonucleotide + ADP + phosphate + diphosphate [RHEA:36163]

Sub-pathway: nicotinate D-ribonucleotide from quinolinate
Step 1 of 1: nicotinate-nucleotide diphosphorylase (carboxylating) (EC 2.4.2.19). Genes: nadC (F1728_11040, A0A6I6AC50)
  nicotinate beta-D-ribonucleotide + CO2 + diphosphate = quinolinate + 5-phospho-alpha-D-ribose 1-diphosphate + 2 H(+) [RHEA:12733]

Sub-pathway: deamido-NAD(+) from nicotinate D-ribonucleotide
Step 1 of 1: nicotinate-nucleotide adenylyltransferase (EC 2.7.7.18). Genes: nadD (F1728_22705, A0A6I6AFE1)
  nicotinate beta-D-ribonucleotide + ATP + H(+) = deamido-NAD(+) + diphosphate [RHEA:22860]

Sub-pathway: NAD(+) from deamido-NAD(+) (L-Gln route)
Step 1 of 1: NAD(+) synthase (glutamine-hydrolyzing) (EC 6.3.5.1). Genes: nadE (F1728_12115, A0A6I6AAT2), nadE (F1728_21965, A0A6I6AFY9)
  deamido-NAD(+) + L-glutamine + ATP + H2O = L-glutamate + AMP + diphosphate + NAD(+) + H(+) [RHEA:24384]

Sub-pathway: NAD(+) from deamido-NAD(+) (ammonia route)
Step 1 of 1: NAD(+) synthase (EC 6.3.1.5). Genes: nadE (F1728_21365, A0A6I6AIH2)
  deamido-NAD(+) + NH4(+) + ATP = AMP + diphosphate + NAD(+) + H(+) [RHEA:21188]

Not placed at a step:
Other members. Genes: nadA (F1728_30865, A0A6I6AKC3)

Pathway: NAD(+) biosynthesis (cofactor biosynthesis) in Gimesia benthica.
